Pathway: Toluene degradation - Corynebacterium occultum
KEGG pathway cok00623
Organism: Corynebacterium occultum (Prokaryotes > Bacteria > Actinomycetota > Corynebacterium)
Genes are placed on KEGG's reference pathway by orthology. The organism may not use every step.
Class: Metabolism > Xenobiotics biodegradation and metabolism

Reactions:
  3-Cresol => 2,3-Dihydroxytoluene. 3-Cresol + Oxygen + NADPH + H+ <=> 2,3-Dihydroxytoluene + NADP+ + H2O (R03566, EC 1.14.13.7). Catalysed by phenol 2-monooxygenase (NADPH): pcpB2 (COCCU_13950).
  4-Cresol => 4-Hydroxybenzaldehyde. 4-Cresol + 4 Oxidized azurin + H2O <=> 4-Hydroxybenzaldehyde + 4 Reduced azurin + 4 H+ (R02675, EC 1.17.9.1). Catalysed by 4-cresol dehydrogenase (hydroxylating) flavoprotein subunit: pchF (COCCU_14475).
  4-Methylcatechol => 3-Methyl-cis,cis-hexadienedioate. 4-Methylcatechol + Oxygen <=> 3-Methyl-cis,cis-hexadienedioate (R05299, EC 1.13.11.1). Catalysed by catechol 1,2-dioxygenase: npcC2 (COCCU_00585), clcA2 (COCCU_10760), clcA3 (COCCU_14120).
  3-Methyl-cis,cis-hexadienedioate => 4-Methylmuconolactone. 4-Methylmuconolactone <=> 3-Methyl-cis,cis-hexadienedioate (R05300, EC 5.5.1.1). Catalysed by muconate cycloisomerase: catB (COCCU_10755).
  3-Methyl-cis,cis-hexadienedioate <=> 3-Methylmuconolactone (R09229, EC 5.5.1.1). Catalysed by muconate cycloisomerase: catB.
  2-Chloro-5-methylmaleylacetate => 5-Methylmaleylacetate. 2-Chloro-5-methylmaleylacetate + NADH + H+ <=> 5-Methylmaleylacetate + NAD+ + Hydrochloric acid (R09223, EC 1.3.1.32). Catalysed by maleylacetate reductase: tfdF1 (COCCU_00195), tfdF2 (COCCU_00580).
  5-Methylmaleylacetate => 2-Methyl-3-oxoadipate. 5-Methylmaleylacetate + NADH + H+ <=> 2-Methyl-3-oxoadipate + NAD+ (R09224, EC 1.3.1.32). Catalysed by maleylacetate reductase: tfdF1, tfdF2.
  2,4-Dimethylphenol => 4-Hydroxy-3-methylbenzaldehyde. 2,4-Dimethylphenol + 4 Oxidized azurin + H2O <=> 4-Hydroxy-3-methylbenzaldehyde + 4 Reduced azurin + 4 H+ (R11194, EC 1.17.9.1). Catalysed by 4-cresol dehydrogenase (hydroxylating) flavoprotein subunit: pchF.
